Phenazine biosynthesis - Planococcus sp. Y42
KEGG pathway pmar00405
Organism: Planococcus sp. Y42 (Prokaryotes > Bacteria > Bacilli > Planococcus)
Genes are placed on KEGG's reference pathway by orthology. The organism may not use every step.
Class: Metabolism > Biosynthesis of other secondary metabolites

[Reactions]
- (5S,6S)-6-Amino-5-hydroxycyclohexa-1,3-diene-1-carboxylate <=> (1R,6S)-6-Amino-5-oxocyclohex-2-ene-1-carboxylate (R09707, EC 5.3.3.17). Catalysed by trans-2,3-dihydro-3-hydroxyanthranilate isomerase: B0X71_04240.
- Chorismate => Anthranilate. Chorismate + L-Glutamine <=> Anthranilate + Pyruvate + L-Glutamate (R00986, EC 4.1.3.27). Catalysed by anthranilate synthase component I: B0X71_13460; anthranilate synthase component II: B0X71_13455.
